UMP biosynthesis via de novo pathway in Dietzia natronolimnaea

Class: Pyrimidine metabolism. Proteins placed by automatic annotation (unreviewed entries).

Sub-pathway: (S)-dihydroorotate from bicarbonate
Step 1 of 3: carbamoyl-phosphate synthase (glutamine-hydrolyzing) (EC 6.3.5.5); glutaminase (EC 3.5.1.2). Genes: carA (CEY15_00955, A0A2A2WU93)
  hydrogencarbonate + L-glutamine + 2 ATP + H2O = carbamoyl phosphate + L-glutamate + 2 ADP + phosphate + 2 H(+) [RHEA:18633]
  L-glutamine + H2O = L-glutamate + NH4(+) [RHEA:15889]
Step 1 of 3: carbamoyl-phosphate synthase (glutamine-hydrolyzing) (EC 6.3.5.5); carbamoyl-phosphate synthase (ammonia) (EC 6.3.4.16). Genes: carB (CEY15_00960, A0A2A2WUD1)
  hydrogencarbonate + L-glutamine + 2 ATP + H2O = carbamoyl phosphate + L-glutamate + 2 ADP + phosphate + 2 H(+) [RHEA:18633]
  hydrogencarbonate + NH4(+) + 2 ATP = carbamoyl phosphate + 2 ADP + phosphate + 2 H(+) [RHEA:18029]
Step 2 of 3: aspartate carbamoyltransferase (EC 2.1.3.2). Genes: pyrB (CEY15_00940, A0A2A2WU95)
  carbamoyl phosphate + L-aspartate = N-carbamoyl-L-aspartate + phosphate + H(+) [RHEA:20013]
Step 3 of 3: dihydroorotase (EC 3.5.2.3). Genes: pyrC (CEY15_00945, A0A2A2WUD7)
  (S)-dihydroorotate + H2O = N-carbamoyl-L-aspartate + H(+) [RHEA:24296]

Sub-pathway: orotate from (S)-dihydroorotate (quinone route)
Step 1 of 1: dihydroorotate dehydrogenase (quinone) (EC 1.3.5.2). Genes: pyrD (CEY15_01380, A0A2A2WUJ5)
  (S)-dihydroorotate + a quinone = orotate + a quinol [RHEA:30187]

Sub-pathway: UMP from orotate
Step 1 of 2: orotate phosphoribosyltransferase (EC 2.4.2.10). Genes: pyrE (CEY15_03805, A0A2A2WSW6)
  orotidine 5'-phosphate + diphosphate = orotate + 5-phospho-alpha-D-ribose 1-diphosphate [RHEA:10380]
Step 2 of 2: orotidine-5'-phosphate decarboxylase (EC 4.1.1.23). Genes: pyrF (CEY15_00965, A0A2A2WU75)
  orotidine 5'-phosphate + H(+) = UMP + CO2 [RHEA:11596]
